MapMan bin: RNA processing > RNA modification > N6-threonylcarbamoylation > mitochondrial tRNA threonylcarbamoyl transferase
Species: Acer truncatum
Database: MapMan bin assignment (PLAZA 5.0)
Identifier: 16.5.2.3
Parent bin: RNA processing > RNA modification > N6-threonylcarbamoylation

Genes assigned to this bin (1):
- Atru.chr5.287
